Multi-process regulation > pyrophosphate homeostasis > cytosolic pyrophosphatase
Lolium perenne, MapMan bin assignment (PLAZA 5.0)

Identifier: 27.6.1
Parent bin: Multi-process regulation > pyrophosphate homeostasis

Genes assigned to this bin (7):
- V3.Lp_chr1_0G1162
- V3.Lp_chr1_0G16230
- V3.Lp_chr2_0G24892
- V3.Lp_chr3_0G26030
- V3.Lp_chr4_0G5526
- V3.Lp_chr6_0G14216
- V3.Lp_chr6_0G5594
